16bestgem Pylaiella littoralis: palmitoleate biosynthesis I (from (5Z)-dodec-5-enoate)
Organism: Pylaiella littoralis
9 reactions and 17 genes.

1. RXN-10654
   a (5Z)-dodec-5-enoyl-[acp] + a malonyl-[acp] + H+ => CO2 + a (7Z)-3-oxotetradec-7-enoyl-[acp] + a soluble [acyl-carrier protein]  (cytosol)
   Genes: (P_littoralis_Contig40_142_2) or (P_littoralis_Contig139_106_1) or (P_littoralis_Contig641_13_2) or (P_littoralis_Contig40_142_2 and P_littoralis_Contig139_106_1) or (P_littoralis_Contig139_96_3)

2. RXN-10655
   a (7Z)-3-oxotetradec-7-enoyl-[acp] + NADPH + H+ => a (3R,7Z)-3-hydroxytetradec-7-enoyl-[acp] + NADP+  (cytosol)
   Genes: (P_littoralis_Contig76_155_1) or (P_littoralis_Contig274_27_2) or (P_littoralis_Contig14_185_2) or (P_littoralis_Contig265_92_4) or (P_littoralis_Contig269_54_1) or (P_littoralis_Contig289_44_2)

3. RXN-10656
   a (3R,7Z)-3-hydroxytetradec-7-enoyl-[acp] => a (2E,7Z)-tetradeca-2,7-dienoyl-[acp] + H2O  (cytosol)
   Genes: P_littoralis_Contig116_20_1

4. enoyl-[acyl-carrier-protein] reductase
   a (2E,7Z)-tetradeca-2,7-dienoyl-[acp] + NADH + H+ => a (7Z)-tetradec-7-enoyl-[acp] + NAD+  (cytosol)
   Genes: (P_littoralis_Contig234_32_1) or (P_littoralis_Contig249_43_6) or (P_littoralis_Contig3_150_1)

5. RXN-10658
   a (7Z)-tetradec-7-enoyl-[acp] + a malonyl-[acp] + H+ => a (9Z)-3-oxohexadec-9-enoyl-[acp] + a soluble [acyl-carrier protein] + CO2  (cytosol)
   Genes: (P_littoralis_Contig40_142_2 and P_littoralis_Contig139_106_1) or (P_littoralis_Contig139_96_3) or (P_littoralis_Contig139_106_1) or (P_littoralis_Contig641_13_2) or (P_littoralis_Contig40_142_2)

6. RXN-10659
   a (9Z)-3-oxohexadec-9-enoyl-[acp] + NADPH + H+ => a (3R,9Z)-3-hydroxyhexadec-9-enoyl-[acp] + NADP+  (cytosol)
   Genes: (P_littoralis_Contig274_27_2) or (P_littoralis_Contig265_92_4) or (P_littoralis_Contig14_185_2) or (P_littoralis_Contig76_155_1) or (P_littoralis_Contig269_54_1) or (P_littoralis_Contig289_44_2)

7. RXN-10660
   a (3R,9Z)-3-hydroxyhexadec-9-enoyl-[acp] => a (2E,9Z)-hexadeca-2,9-dienoyl-[acp] + H2O  (cytosol)
   Genes: P_littoralis_Contig116_20_1

8. enoyl-[acyl-carrier-protein] reductase
   NADH + a (2E,9Z)-hexadeca-2,9-dienoyl-[acp] + H+ => a palmitoleoyl-[acp] + NAD+  (cytosol)
   Genes: (P_littoralis_Contig234_32_1) or (P_littoralis_Contig249_43_6) or (P_littoralis_Contig3_150_1)

9. RXN-9550
   a palmitoleoyl-[acp] + H2O => palmitoleate + a soluble [acyl-carrier protein] + H+  (cytosol)
   Genes: (P_littoralis_Contig23_93_1) or (P_littoralis_Contig67_5_3) or (P_littoralis_Contig23_94_1)